Pathway: Carbon fixation pathways in prokaryotes - Brucella pseudogrignonensis
KEGG pathway ops00720
Organism: Brucella pseudogrignonensis (Prokaryotes > Bacteria > Alphaproteobacteria > Brucella)
Derived from the reference map by orthology, which does not show that the pathway is active here.
Class: Metabolism > Energy metabolism

Carbon fixation is an important pathway for autotrophs living in various environments. Plants and cyanobacteria fix CO2 as organic compounds using solar energy mainly by the reductive pentose phosphate cycle (also called Calvin cycle, Calvin-Benson cycle, or Calvin-Benson-Bassham cycle). There are, at least, five additional carbon fixation pathways known to exist in autotrophic bacteria and archaea, which differ in reducing compounds, energy source, and oxygen sensitivity of enzymes. (i) The reductive citric acid cycle (Arnon-Buchanan cycle) is found in microaerophiles and anaerobes, such as green sulfur bacteria. In one complete turn of this cycle, four molecules of CO2 are fixed by the enzymes that are sensitive to oxygen, resulting in the production of one molecule of oxaloacetate, which is itself an intermediate of the cycle. (ii) The reductive acetyl-CoA pathway (Wood-Ljungdahl pathway) is found in strictly anaerobic bacteria and archaea (Proteobacteria, Planctomycetes, Spirochaetes, and Euryarchaeota), some of which are methane-forming. A bifunctional enzyme, carbon monoxide dehydrogenase/acetyl-CoA synthase, catalyzes the reactions from CO2 to CO and from CO2 to a methyl group, and then to generate acetyl-CoA. (iii) The 3-hydroxypropionate bicycle is found in some green non-sulphur bacteria of the family Chloroflexaceae. In one complete turn of this bicycle, three molecules of bicarbonate are converted into one molecule of pyruvate. In addition, this bicycle provides the secondary benefit of useful intermediates for biosynthesis: acetyl-CoA, glyoxylate, and succinyl-CoA. (iv) The hydroxypropionate-hydroxybutyrate cycle is found in aerobic Crenarchaeota, Acidianus, Metallosphaera, and Sulfolobales. Some of the intermediates and the carboxylation reactions are the same as in the 3-hydroxypropionate bicycle. One complete turn of this cycle generates two molecules of acetyl-CoA, one of which is reutilized in the the cycle and the other is removed for cell material biosynthesis. (v) The dicarboxylate-hydroxybutyrate cycle was named after its intermediates: succinate (a kind of dicarboxylate) and hydroxybutyrate. This cycle has been found only in Ignicoccus hospitals, a strictly anaerobic hyperthermophilic archaea. Recent genome study suggests that this cycle may exist in Desulfurococcales (to which Ignicoccus belongs) and Thermoproteales (a taxon close to the origin of archaea). The first half of the cycle, from acetyl-CoA to succinate-CoA, corresponds to the reductive citric acid cycle and the latter half of the cycle, from succinate-CoA to two molecules of acetyl-CoA, corresponds to the hydroxypropionate-hydroxybutyrate cycle.

## Reductive citrate cycle (Arnon-Buchanan cycle) (module M00173, partly present)
Step 1: Acetyl-CoA => Pyruvate. Reaction R01196 or R10866. No gene is listed for this step.
Step 2: Pyruvate => Phosphoenolpyruvate. ATP + Pyruvate + Orthophosphate <=> AMP + Phosphoenolpyruvate + Diphosphate (R00206, EC 2.7.9.1). Catalysed by pyruvate, orthophosphate dikinase: A8A54_02355.
Step 3: Phosphoenolpyruvate => Oxaloacetate. Reaction R00345. No gene is listed for this step.
  Alternative to steps 2-3: Pyruvate => Oxaloacetate. ATP + Pyruvate + HCO3- <=> ADP + Orthophosphate + Oxaloacetate (R00344, EC 6.4.1.1). Catalysed by pyruvate carboxylase: A8A54_09070, A8A54_18985.
Step 4: Oxaloacetate => (S)-Malate. (S)-Malate + NAD+ <=> Oxaloacetate + NADH + H+ (R00342, EC 1.1.1.37). Catalysed by malate dehydrogenase: A8A54_17135.
Step 5: (S)-Malate <=> Fumarate. (S)-Malate <=> Fumarate + H2O (R01082, EC 4.2.1.2). Catalysed by fumarate hydratase, class I: A8A54_04325; fumarate hydratase, class II: A8A54_09760.
Step 6: Fumarate <=> Succinate. Quinone + Succinate <=> Hydroquinone + Fumarate (R02164, EC 1.3.5.1). Catalysed by succinate dehydrogenase flavoprotein subunit: A8A54_17025; succinate dehydrogenase iron-sulfur subunit: A8A54_17020; succinate dehydrogenase cytochrome b subunit: A8A54_17035; succinate dehydrogenase membrane anchor subunit: A8A54_17030.
Step 7: Succinate => Succinyl-CoA. ATP + Succinate + CoA <=> ADP + Orthophosphate + Succinyl-CoA (R00405, EC 6.2.1.5). Catalysed by succinyl-CoA synthetase alpha subunit: A8A54_17125; succinyl-CoA synthetase beta subunit: A8A54_17130.
Step 8: Succinyl-CoA => 2-Oxoglutarate. Reaction R01197. No gene is listed for this step.
Step 9: 2-Oxoglutarate => Isocitrate. Isocitrate + NADP+ <=> 2-Oxoglutarate + CO2 + NADPH + H+ (R00267, EC 1.1.1.42). Catalysed by isocitrate dehydrogenase: A8A54_05585.
Step 10: Isocitrate => cis-Aconitate. Isocitrate <=> cis-Aconitate + H2O (R01900, EC 4.2.1.3). Catalysed by aconitate hydratase 2 / 2-methylisocitrate dehydratase: A8A54_22675; aconitate hydratase A / 2-methylisocitrate dehydratase: A8A54_00230.
Step 11: cis-Aconitate => Citrate. Citrate <=> cis-Aconitate + H2O (R01325, EC 4.2.1.3). Catalysed by aconitate hydratase 2 / 2-methylisocitrate dehydratase: A8A54_22675; aconitate hydratase A / 2-methylisocitrate dehydratase: A8A54_00230.
Step 12: Citrate => (3S)-Citryl-CoA. Reaction R01322. No gene is listed for this step.
Step 13: (3S)-Citryl-CoA => Oxaloacetate + Acetyl-CoA. Reaction R00354. No gene is listed for this step.

## Further reactions
  Acetyl-CoA => Malonyl-CoA. ATP + Acetyl-CoA + HCO3- <=> ADP + Orthophosphate + Malonyl-CoA (R00742, EC 6.4.1.2). Catalysed by acetyl-CoA carboxylase, biotin carboxylase subunit: A8A54_04095, A8A54_19055, A8A54_21455; acetyl-CoA carboxylase carboxyl transferase subunit alpha: A8A54_17260; acetyl-CoA carboxylase carboxyl transferase subunit beta: A8A54_17755; acetyl-CoA carboxylase biotin carboxyl carrier protein: A8A54_04100, A8A54_19040, A8A54_19060, A8A54_21460.
  (S)-Methylmalonyl-CoA => (R)-Methylmalonyl-CoA. (R)-Methylmalonyl-CoA <=> (S)-Methylmalonyl-CoA (R02765, EC 5.1.99.1). Catalysed by methylmalonyl-CoA/ethylmalonyl-CoA epimerase: A8A54_03660.
  (R)-Methylmalonyl-CoA <=> Succinyl-CoA (R00833, EC 5.4.99.2). Catalysed by methylmalonyl-CoA mutase: A8A54_05540.
  3-Methylfumaryl-CoA => (3S)-Citramalyl-CoA. 3-Methylfumaryl-CoA + H2O <=> (3S)-Citramalyl-CoA (R09282, EC 4.2.1.153). Catalysed by 3-methylfumaryl-CoA hydratase: A8A54_19015.
  Acetoacetyl-CoA => Acetyl-CoA. 2 Acetyl-CoA <=> CoA + Acetoacetyl-CoA (R00238, EC 2.3.1.9). Catalysed by acetyl-CoA C-acetyltransferase: A8A54_07890, A8A54_09015, A8A54_15285.
  10-Formyltetrahydrofolate => 5,10-Methenyltetrahydrofolate. 5,10-Methenyltetrahydrofolate + H2O <=> 10-Formyltetrahydrofolate + H+ (R01655, EC 3.5.4.9). Catalysed by methylenetetrahydrofolate dehydrogenase (NADP+) / methenyltetrahydrofolate cyclohydrolase: A8A54_15190.
  5,10-Methenyltetrahydrofolate => 5,10-Methylenetetrahydrofolate. 5,10-Methylenetetrahydrofolate + NADP+ <=> 5,10-Methenyltetrahydrofolate + NADPH (R01220, EC 1.5.1.5). Catalysed by methylenetetrahydrofolate dehydrogenase (NADP+) / methenyltetrahydrofolate cyclohydrolase: A8A54_15190.
  5,10-Methylenetetrahydrofolate => 5-Methyltetrahydrofolate. 5-Methyltetrahydrofolate + NAD+ <=> 5,10-Methylenetetrahydrofolate + NADH + H+ (R07168, EC 1.5.1.54). Catalysed by methylenetetrahydrofolate reductase (NADH): A8A54_06795.
  Acetyl-CoA <=> Acetyl phosphate. Acetyl-CoA + Orthophosphate <=> CoA + Acetyl phosphate (R00230, EC 2.3.1.8). Catalysed by phosphate acetyltransferase: A8A54_15865, A8A54_18615.
  Acetate => Acetyl-CoA. ATP + Acetate + CoA <=> AMP + Diphosphate + Acetyl-CoA (R00235, EC 6.2.1.1). Catalysed by acetyl-CoA synthetase: A8A54_09205.
